Isopentenyl diphosphate biosynthesis via DXP pathway in Flexistipes sinusarabici DSM 4947

Class: Isoprenoid biosynthesis. Proteins placed by automatic annotation (unreviewed entries).

Sub-pathway: isopentenyl diphosphate from 1-deoxy-D-xylulose 5-phosphate
Step 1 of 6: 1-deoxy-D-xylulose-5-phosphate reductoisomerase (EC 1.1.1.267). Genes: dxr (Flexsi_0016, F8E6S8)
  2-C-methyl-D-erythritol 4-phosphate + NADP(+) = 1-deoxy-D-xylulose 5-phosphate + NADPH + H(+) [RHEA:13717]
Step 2 of 6: 2-C-methyl-D-erythritol 4-phosphate cytidylyltransferase (EC 2.7.7.60). Genes: Flexsi_0914 (F8E580)
  2-C-methyl-D-erythritol 4-phosphate + CTP + H(+) = 4-CDP-2-C-methyl-D-erythritol + diphosphate [RHEA:13429]
Step 3 of 6: 4-(cytidine 5'-diphospho)-2-C-methyl-D-erythritol kinase (EC 2.7.1.148). Genes: ispE (Flexsi_1817, F8E3V3)
  4-CDP-2-C-methyl-D-erythritol + ATP = 4-CDP-2-C-methyl-D-erythritol 2-phosphate + ADP + H(+) [RHEA:18437]
Step 4 of 6: 2-C-methyl-D-erythritol 2,4-cyclodiphosphate synthase (EC 4.6.1.12). Genes: ispF (Flexsi_0085, F8E766)
  4-CDP-2-C-methyl-D-erythritol 2-phosphate = 2-C-methyl-D-erythritol 2,4-cyclic diphosphate + CMP [RHEA:23864]
Step 5 of 6: (E)-4-hydroxy-3-methylbut-2-enyl-diphosphate synthase (flavodoxin) (EC 1.17.7.3). Genes: ispG (Flexsi_1640, F8E987)
  (2E)-4-hydroxy-3-methylbut-2-enyl diphosphate + oxidized [flavodoxin] + H2O + 2 H(+) = 2-C-methyl-D-erythritol 2,4-cyclic diphosphate + reduced [flavodoxin] [RHEA:43604]
Step 6 of 6: 4-hydroxy-3-methylbut-2-enyl diphosphate reductase (EC 1.17.7.4). Genes: ispH (Flexsi_1838, F8E3X4)
  dimethylallyl diphosphate + 2 oxidized [2Fe-2S]-[ferredoxin] + H2O = (2E)-4-hydroxy-3-methylbut-2-enyl diphosphate + 2 reduced [2Fe-2S]-[ferredoxin] + 2 H(+) [RHEA:24825]
  isopentenyl diphosphate + 2 oxidized [2Fe-2S]-[ferredoxin] + H2O = (2E)-4-hydroxy-3-methylbut-2-enyl diphosphate + 2 reduced [2Fe-2S]-[ferredoxin] + 2 H(+) [RHEA:24488]
